Pentose phosphate pathway - Legionella spiritensis
KEGG pathway lss00030
Organism: Legionella spiritensis (Prokaryotes > Bacteria > other Gammaproteobacteria > Legionella)
Projected from a reference pathway through KEGG orthologs, so not all of it need apply to this organism.
Class: Metabolism > Carbohydrate metabolism

The pentose phosphate pathway is a process of glucose turnover that produces NADPH as reducing equivalents and pentoses as essential parts of nucleotides. There are two different phases in the pathway. One is irreversible oxidative phase in which glucose-6P is converted to ribulose-5P by oxidative decarboxylation, and NADPH is generated. The other is reversible non-oxidative phase in which phosphorylated sugars are interconverted to generate xylulose-5P, ribulose-5P, and ribose-5P. Phosphoribosyl pyrophosphate (PRPP) formed from ribose-5P is an activated compound used in the biosynthesis of histidine and purine/pyrimidine nucleotides. This pathway map also shows the Entner-Doudoroff pathway where 6-P-gluconate is dehydrated and then cleaved into pyruvate and glyceraldehyde-3P.

Entner-Doudoroff pathway, glucose-6P => glyceraldehyde-3P + pyruvate (module M00008, complete in this genome):
(1) beta-D-Glucose 6-phosphate => D-Glucono-1,5-lactone 6-phosphate. beta-D-Glucose 6-phosphate + NADP+ <=> D-Glucono-1,5-lactone 6-phosphate + NADPH + H+ (R02736, EC 1.1.1.363, 1.1.1.49). Catalysed by glucose-6-phosphate 1-dehydrogenase: zwf (NCTC12082_00094).
(2) D-Glucono-1,5-lactone 6-phosphate => 6-Phospho-D-gluconate. D-Glucono-1,5-lactone 6-phosphate + H2O <=> 6-Phospho-D-gluconate (R02035, EC 3.1.1.31). Catalysed by 6-phosphogluconolactonase: pgl (NCTC12082_00095).
(3) 6-Phospho-D-gluconate => 2-Dehydro-3-deoxy-6-phospho-D-gluconate. 6-Phospho-D-gluconate <=> 2-Dehydro-3-deoxy-6-phospho-D-gluconate + H2O (R02036, EC 4.2.1.12). Catalysed by phosphogluconate dehydratase: ilvD (NCTC12082_00096).
(4) 2-Dehydro-3-deoxy-6-phospho-D-gluconate <=> D-Glyceraldehyde 3-phosphate + Pyruvate (R05605, EC 4.1.2.14). Catalysed by 2-dehydro-3-deoxyphosphogluconate aldolase / (4S)-4-hydroxy-2-oxoglutarate aldolase: eda_1 (NCTC12082_00098), eda_2 (NCTC12082_00935).

Pentose phosphate pathway (Pentose phosphate cycle) (module M00004, partly present):
(1) beta-D-Glucose 6-phosphate => D-Glucono-1,5-lactone 6-phosphate. Reaction R02736 (zwf), as in step 1 of module M00008. Alternatively: beta-D-Glucose 6-phosphate + NAD+ <=> D-Glucono-1,5-lactone 6-phosphate + NADH + H+ (R10907, EC 1.1.1.363). Catalysed by glucose-6-phosphate 1-dehydrogenase: zwf.
(2) D-Glucono-1,5-lactone 6-phosphate => 6-Phospho-D-gluconate. Reaction R02035 (pgl), as in step 2 of module M00008.
(3) 6-Phospho-D-gluconate => D-Ribulose 5-phosphate. Reaction R01528 or R10221. No gene is listed for this step.
(4) D-Ribulose 5-phosphate <=> D-Xylulose 5-phosphate (R01529, EC 5.1.3.1). Catalysed by ribulose-phosphate 3-epimerase: rpe (NCTC12082_00038).
(5) From the product of step 3: D-Ribulose 5-phosphate <=> D-Ribose 5-phosphate. D-Ribose 5-phosphate <=> D-Ribulose 5-phosphate (R01056, EC 5.3.1.6). Catalysed by ribose 5-phosphate isomerase A: rpiA (NCTC12082_01931).
(6) D-Ribose 5-phosphate + D-Xylulose 5-phosphate <=> Sedoheptulose 7-phosphate + D-Glyceraldehyde 3-phosphate. Sedoheptulose 7-phosphate + D-Glyceraldehyde 3-phosphate <=> D-Ribose 5-phosphate + D-Xylulose 5-phosphate (R01641, EC 2.2.1.1). Catalysed by transketolase: tkt (NCTC12082_02190).
(7) Sedoheptulose 7-phosphate + D-Glyceraldehyde 3-phosphate <=> D-Erythrose 4-phosphate + D-Fructose 6-phosphate. Reaction R08575. No gene is listed for this step.
(8) D-Erythrose 4-phosphate + D-Xylulose 5-phosphate <=> D-Fructose 6-phosphate + D-Glyceraldehyde 3-phosphate. D-Fructose 6-phosphate + D-Glyceraldehyde 3-phosphate <=> D-Erythrose 4-phosphate + D-Xylulose 5-phosphate (R01067, EC 2.2.1.1). Catalysed by transketolase: tkt.
(9) D-Fructose 6-phosphate <=> alpha-D-Glucose 6-phosphate. alpha-D-Glucose 6-phosphate <=> D-Fructose 6-phosphate (R13199, EC 5.3.1.9). Catalysed by glucose-6-phosphate isomerase: gpi (NCTC12082_02029).
(10) alpha-D-Glucose 6-phosphate <=> beta-D-Glucose 6-phosphate (R02739, EC 5.3.1.9). Catalysed by glucose-6-phosphate isomerase: gpi.

Further reactions:
* D-Fructose 6-phosphate => D-Fructose 1,6-bisphosphate. ATP + D-Fructose 6-phosphate <=> ADP + D-Fructose 1,6-bisphosphate (R00756, EC 2.7.1.11). Catalysed by ATP-dependent phosphofructokinase / diphosphate-dependent phosphofructokinase: pfp (NCTC12082_01117).
* D-Fructose 1,6-bisphosphate <=> D-Glyceraldehyde 3-phosphate. D-Fructose 1,6-bisphosphate <=> Glycerone phosphate + D-Glyceraldehyde 3-phosphate (R01068, EC 4.1.2.13). Catalysed by fructose-bisphosphate aldolase, class I: fda (NCTC12082_02652).
* D-Ribose 5-phosphate <=> 5-Phospho-alpha-D-ribose 1-diphosphate. ATP + D-Ribose 5-phosphate <=> AMP + 5-Phospho-alpha-D-ribose 1-diphosphate (R01049, EC 2.7.6.1). Catalysed by ribose-phosphate pyrophosphokinase: prs (NCTC12082_01689), prsA_2 (NCTC12082_01780), prsA_1 (NCTC12082_00621).
* D-Fructose 6-phosphate <=> D-Fructose 1,6-bisphosphate. Diphosphate + D-Fructose 6-phosphate <=> Orthophosphate + D-Fructose 1,6-bisphosphate (R00764, EC 2.7.1.90). Catalysed by ATP-dependent phosphofructokinase / diphosphate-dependent phosphofructokinase: pfp.
* alpha-D-Glucose 6-phosphate <=> beta-D-Fructose 6-phosphate (R02740, EC 5.3.1.9). Catalysed by glucose-6-phosphate isomerase: gpi.
* alpha-D-Ribose 1-phosphate <=> D-Ribose 5-phosphate (R01057, EC 5.4.2.2, 5.4.2.7). Catalysed by phosphopentomutase: deoB (NCTC12082_02319); phosphomannomutase / phosphoglucomutase: algC (NCTC12082_02509).
* 2-Deoxy-D-ribose 1-phosphate <=> 2-Deoxy-D-ribose 5-phosphate (R02749, EC 5.4.2.7). Catalysed by phosphopentomutase: deoB.
* 2-Deoxy-D-ribose 5-phosphate <=> D-Glyceraldehyde 3-phosphate. 2-Deoxy-D-ribose 5-phosphate <=> D-Glyceraldehyde 3-phosphate + Acetaldehyde (R01066, EC 4.1.2.4). Catalysed by deoxyribose-phosphate aldolase: deoC (NCTC12082_00427).

Modules complete in this genome:
* PRPP biosynthesis, ribose-5P => PRPP (M00005)
* Entner-Doudoroff pathway, glucose-6P => glyceraldehyde-3P + pyruvate (M00008)
